Organism: Cardamine hirsuta
Source: MapMan bin assignment (PLAZA 5.0)

Genes assigned to this bin (50):
CARHR170870 CARHR264950 CARHR246930 CARHR034670 CARHR194570 CARHR070670 CARHR022540 CARHR033130 CARHR071540 CARHR012880 CARHR223320 CARHR012920 CARHR091490 CARHR207830 CARHR167950 CARHR019810 CARHR023170 CARHR001210 CARHR201630 CARHR240790 CARHR132960 CARHR048600 CARHR245610 CARHR264930 CARHR288460
CARHR187610 CARHR111650 CARHR068250 CARHR085600 CARHR135430 CARHR140180 CARHR113390 CARHR068890 CARHR130750 CARHR036620 CARHR292970 CARHR191570 CARHR279040 CARHR291230 CARHR280440 CARHR048580 CARHR232890 CARHR116920 CARHR159610 CARHR129940 CARHR235850 CARHR135250 CARHR046560 CARHR291170 CARHR219330

MapMan bin: RNA biosynthesis > transcriptional regulation > AP2/ERF  transcription factor superfamily > transcription factor (DREB)
Identifier: 15.5.7.2
Parent bin: RNA biosynthesis > transcriptional regulation > AP2/ERF  transcription factor superfamily
